Lipid metabolism > sphingolipid biosynthesis > serine C-palmitoyltransferase complex > catalytic subunit LCB1
Beta vulgaris, MapMan bin assignment (PLAZA 5.0)

Identifier: 5.4.1.1
Parent bin: Lipid metabolism > sphingolipid biosynthesis > serine C-palmitoyltransferase complex

Genes assigned to this bin (1):
- EL10Ac1g02184
